Organism: Brassica rapa FPsc
Source: Brapa_FPscCyc table of 20180702 (computationally predicted pathway/genome database)

Reaction steps:
1. 2 H2O + UTP => 2 H+ + 2 phosphate + UMP (EC 3.6.1.5)
   enzyme: apyrase, encoded by Brara.K01754, Brara.J01735, Brara.F03395, Brara.F00951, Brara.F00950, Brara.E03467, Brara.C00815, Brara.A03783, Brara.A01021
2. UMP + H2O => uridine + phosphate (EC 3.1.3.5)
   enzyme: 5'-nucleotidase, encoded by Brara.I00764, Brara.F02279, Brara.H00785, Brara.G03335, Brara.G03157, Brara.G02341, Brara.G02234, Brara.F02961, Brara.D01427, Brara.C01962, Brara.B03467, Brara.B02047, Brara.A02024
3. 2 H2O + CTP => 2 H+ + 2 phosphate + CMP (EC 3.6.1.5)
   enzyme: apyrase, encoded by Brara.K01754, Brara.J01735, Brara.F03395, Brara.F00951, Brara.F00950, Brara.E03467, Brara.C00815, Brara.A03783, Brara.A01021
4. CMP + H2O => cytidine + phosphate (EC 3.1.3.91, 3.1.3.5)
   enzyme: 7-methylguanosine nucleotidase, encoded by Brara.I00764, Brara.F02279, Brara.H00785, Brara.G03335, Brara.G03157, Brara.G02341, Brara.G02234, Brara.F02961, Brara.D01427, Brara.B03467, Brara.B02047, Brara.A02024
   enzyme: CMP phosphatase, encoded by Brara.C01962
5. ATP + UTP + L-glutamine + H2O => 2 H+ + ADP + phosphate + CTP + L-glutamate (EC 6.3.4.2)
   enzyme: CTP synthase, encoded by Brara.K01800, Brara.I02772, Brara.G00604, Brara.E02838, Brara.E00942, Brara.B02591, Brara.A03322, Brara.A01105

Genes (30): Brara.K01754, Brara.J01735, Brara.F03395, Brara.F00951, Brara.F00950, Brara.E03467, Brara.C00815, Brara.A03783, Brara.A01021, Brara.I00764, Brara.F02279, Brara.H00785, Brara.G03335, Brara.G03157, Brara.G02341, Brara.G02234, Brara.F02961, Brara.D01427, Brara.C01962, Brara.B03467, Brara.B02047, Brara.A02024, Brara.K01800, Brara.I02772, Brara.G00604, Brara.E02838, Brara.E00942, Brara.B02591, Brara.A03322, Brara.A01105

Pathway name: UTP and CTP dephosphorylation I

Identifier: PWY-7185
Synonyms: pyrimidine nucleotides dephosphorylation
Pathway class: UTP and CTP Dephosphorylation
Linked pathways: UTP -> superpathway of pyrimidine ribonucleotides de novo biosynthesis
Evidence in the reference record: computational

Summary (from the reference record of this pathway):
General Background The de novo pathway of pyrimidine nucleotide synthesis produces only the uridine ribonucleotide UMP. All other ribo- and deoxyribonucleotides have to be derived from that nucleotide. Neither UMP nor UDP can be directly converted to CMP or CDP, respectively. The only uridine-based nucleotide that can be converted to a cytidine-based nucleotide is the triphosphate form UTP. Thus the conversion of uridine-based nucleotides to cytidine-based nucleotides involves the phosphorylation of the de novo-synthesized UMP to UTP and its conversion to CTP (see UTP and CTP de novo biosynthesis). Since the mono- and diphosphate forms are essential for protein and lipid glycosylation reactions (for example, in compounds such as CDP-glycerol and CMP-3-deoxy-β-D-manno-octulosonate), nucleotide triphosphates need to be dephosphorylated to the mono- and diphosphate forms. There are many enzymes that catalyze phosphorylation, dephosphorylation, and amination of pyrimidine nucleotides, and these enzymes are often restricted to specific taxonomic groups. Thus, several pathway variants exist in MetaCyc to describe these transformations. About This Pathway This pathway is predicted to occur only in eukaryotes and thermophilic bacteria and archaea, since one of its key enzymes, EC 3.6.1.15, nucleoside-triphosphatase, is not present in mesophilic bacteria (note that in this pathway display, the reactions of this enzyme are actually labeled as [EC 3.6.1.5]). This enzyme removes the terminal phosphate group from nucleoside triphosphates, generating the corresponding diphophates. Even though the enzymes EC 6.3.4.2, CTP synthase (glutamine hydrolysing), CTP synthase, and EC 3.1.3.5, 5′-nucleotidase, 5′-nucleotidase, have not been studied in plants at this time, they are predicted to function in them [PMID 16669783].
